Pathway: Taurine and hypotaurine metabolism - Xanthomonas translucens pv. undulosa
KEGG pathway xtn00430
Organism: Xanthomonas translucens pv. undulosa (Prokaryotes > Bacteria > other Gammaproteobacteria > Xanthomonas)
Derived from the reference map by orthology, which does not show that the pathway is active here.
Class: Metabolism > Metabolism of other amino acids

Reactions:
  L-Glutamate => 2-Oxoglutarate. L-Glutamate + NAD+ + H2O <=> 2-Oxoglutarate + Ammonia + NADH + H+ (R00243, EC 1.4.1.2). Catalysed by glutamate dehydrogenase: FD63_08845.
  Taurine => 5-L-Glutamyl-taurine. (5-L-Glutamyl)-peptide + Taurine <=> Peptide + 5-L-Glutamyl-taurine (R01687, EC 2.3.2.2). Catalysed by gamma-glutamyltranspeptidase / glutathione hydrolase: FD63_07260.
  L-Alanine <=> Pyruvate. L-Alanine + NAD+ + H2O <=> Pyruvate + Ammonia + NADH + H+ (R00396, EC 1.4.1.1). Catalysed by alanine dehydrogenase: FD63_11910.
